TCA cycle in Aurantimonas HBX-1

Genome GCF_021391535.1 (Alphaproteobacteria); 12 of 16 orthologous groups present.

- GltA, Citrate synthase (COG0372; EC 2.3.3.16): LXB15_RS09125 (WP_233952673.1, 429 aa)
  oxaloacetate + acetyl-CoA + H2O = citrate + CoA + H(+)
- AcnA, Aconitase A (COG1048; EC 4.2.1.3): LXB15_RS20355 (WP_233950168.1, 918 aa)
  citrate = D-threo-isocitrate
- Icd, Isocitrate dehydrogenase (COG0538; EC 1.1.1.42): LXB15_RS07770 (WP_233952185.1, 403 aa)
  D-threo-isocitrate + NADP(+) = 2-oxoglutarate + CO2 + NADPH
- LeuB, Isocitrate dehydrogenase (COG0473; EC 1.1.1.42): LXB15_RS19795 (WP_233950067.1, 371 aa), LXB15_RS20895 (WP_233950263.1, 358 aa)
  D-threo-isocitrate + NADP(+) = 2-oxoglutarate + CO2 + NADPH
- SucA, 2-oxoglutarate dehydrogenase complex, dehydrogenase (E1) component (COG0567; EC 1.2.4.2): LXB15_RS19685 (WP_233950050.1, 995 aa)
  N(6)-[(R)-lipoyl]-L-lysyl-[protein] + 2-oxoglutarate + H(+) = N(6)-[(R)-S(8)-succinyldihydrolipoyl]-L-lysyl-[protein] + CO2
- SucD, Succinyl-CoA synthetase, alpha subunit (COG0074; EC 6.2.1.5): LXB15_RS19680 (WP_233950049.1, 301 aa)
  succinate + ATP + CoA = succinyl-CoA + ADP + phosphate
- SucC, Succinyl-CoA synthetase, beta subunit (COG0045; EC 6.2.1.5): LXB15_RS19675 (WP_233950048.1, 396 aa)
  succinate + ATP + CoA = succinyl-CoA + ADP + phosphate
- SdhA, Succinate dehydrogenase, flavoprotein subunit (COG1053; EC 1.3.5.1): LXB15_RS20560 (WP_233950205.1, 618 aa)
  a quinone + succinate = fumarate + a quinol
- SdhB/FrdB, Succinate dehydrogenase, Fe-S protein subunit (COG0479; EC 1.3.5.1): LXB15_RS20545 (WP_233950202.1, 259 aa)
  a quinone + succinate = fumarate + a quinol
- FumC, Fumarase hydratase, class II (COG0114; EC 4.2.1.2): LXB15_RS16380 (WP_233949456.1, 463 aa)
  (S)-malate = fumarate + H2O
- Mdh, Malate dehydrogenase (COG0039; EC 1.1.1.37): LXB15_RS19670 (WP_233950047.1, 320 aa)
  (S)-malate + NAD(+) = oxaloacetate + NADH + H(+)
- AllD, Malate dehydrogenase (COG2055; EC 1.1.1.37): LXB15_RS00290 (WP_233950320.1, 366 aa), LXB15_RS20880 (WP_233950260.1, 331 aa)
  (S)-malate + NAD(+) = oxaloacetate + NADH + H(+)
Not found in this genome: AcnB (COG1049), IcdM (COG2838), TtdA (COG1951), FumA (COG1838)
